One subsystem of AGORA2 Pediococcus acidilactici ERR2221334, a genome-scale metabolic model of Pediococcus acidilactici ERR2221334, version 2.01: 10 reactions and 11 genes.
Reactions are grouped by the subsystem they have in other AGORA2 strains.

- 5-amino-1-(5-phospho-D-ribosyl)imidazole-4-carboxylate + H+ => 5-amino-1-(5-phospho-D-ribosyl)imidazole + CO2 in the cytoplasm. 5aizc decarboxylase (EC 4.1.1.21), encoded by (ERR2221334.contigs.RAST.CDS.1129 and (ERR2221334.contigs.RAST.CDS.1609 or ERR2221334.contigs.RAST.CDS.1130)) or ERR2221334.contigs.RAST.CDS.1609 or ERR2221334.contigs.RAST.CDS.1130 or ERR2221334.contigs.RAST.CDS.1129. MetaNetX MNXR81638.
- Adenosine + H2O + H+ => Inosine + Ammonium in the cytoplasm. Adenosine Deaminase (EC 3.5.4.4), encoded by ERR2221334.contigs.RAST.CDS.605. Rhea 24411; KEGG R01560; MetaNetX MNXR95432.
- Inosine + phosphate <=> Hypoxanthine + alpha-D-Ribose 1-phosphate in the cytoplasm. Purine-Nucleoside Phosphorylase (Inosine) (EC 2.4.2.1, 2.4.2.15), encoded by ERR2221334.contigs.RAST.CDS.1877. Rhea 27649; KEGG R01863; MetaNetX MNXR103347.
- Deoxyinosine + phosphate <=> 2-Deoxy-D-ribose 1-phosphate + Hypoxanthine in the cytoplasm. Purine-Nucleoside Phosphorylase (Deoxyinosine) (EC 2.4.2.1, 2.4.2.4), encoded by ERR2221334.contigs.RAST.CDS.1877. Rhea 27753; KEGG R02748; MetaNetX MNXR103348.
- 2-deoxyadenosine + phosphate <=> 2-Deoxy-D-ribose 1-phosphate + Adenine in the cytoplasm. Purine-Nucleoside Phosphorylase (Deoxyadenosine) (EC 2.4.2.1), encoded by ERR2221334.contigs.RAST.CDS.1877. Rhea 27745; KEGG R02557; MetaNetX MNXR103344.
- Deoxyguanosine + phosphate <=> 2-Deoxy-D-ribose 1-phosphate + Guanine in the cytoplasm. Purine-Nucleoside Phosphorylase (Deoxyguanosine) (EC 2.4.2.1, 2.4.2.4), encoded by ERR2221334.contigs.RAST.CDS.1877. Rhea 27741; KEGG R01969; MetaNetX MNXR103346.
- Guanine + H2O + H+ => Ammonium + Xanthine in the cytoplasm. Guanine Deaminase (EC 3.5.4.3), encoded by ERR2221334.contigs.RAST.CDS.312. Rhea 14668; KEGG R01676; MetaNetX MNXR100464.
- 5-Phospho-alpha-D-ribose 1-diphosphate + Xanthine => Diphosphate + Xanthosine 5-phosphate in the cytoplasm. xanthine phosphoribosyltransferase (EC 2.4.2.22, 2.4.2.8), encoded by ERR2221334.contigs.RAST.CDS.200 or ERR2221334.contigs.RAST.CDS.1608. KEGG R02142; MetaNetX MNXR105243.
- Guanosine + phosphate <=> Guanine + alpha-D-Ribose 1-phosphate in the cytoplasm. Purine-Nucleoside Phosphorylase (Guanosine) (EC 2.4.2.1, 2.4.2.15), encoded by ERR2221334.contigs.RAST.CDS.1877. Rhea 13236; KEGG R02147; MetaNetX MNXR103345.
- Adenosine + H2O => Adenine + D-ribose in the cytoplasm. adenosine hydrolase (EC 3.2.2.8), encoded by ERR2221334.contigs.RAST.CDS.475 or ERR2221334.contigs.RAST.CDS.1557 or ERR2221334.contigs.RAST.CDS.946. MetaNetX MNXR68287.

Genes: ERR2221334.contigs.RAST.CDS.1129, ERR2221334.contigs.RAST.CDS.1609, ERR2221334.contigs.RAST.CDS.1130, ERR2221334.contigs.RAST.CDS.605, ERR2221334.contigs.RAST.CDS.475, ERR2221334.contigs.RAST.CDS.1557, ERR2221334.contigs.RAST.CDS.946, ERR2221334.contigs.RAST.CDS.312, ERR2221334.contigs.RAST.CDS.1877, ERR2221334.contigs.RAST.CDS.200, ERR2221334.contigs.RAST.CDS.1608

Subsystem: Purine catabolism